phylloquinol biosynthesis

Organism: Cucumis sativus
Source: CucumberCyc enzyme list, placed on PMN pathways by enzyme name (computationally predicted pathway/genome database)

Identifier: PWY-5027
Synonyms: vitamin K1 biosynthesis; phylloquinone biosynthesis
Pathway class: Phylloquinol Biosynthesis; Vitamin Biosynthesis
Part of: superpathway of phylloquinol biosynthesis
Linked pathways: 1,4-dihydroxy-2-naphthoate -> 1,4-dihydroxy-2-naphthoate biosynthesis II (plants); chorismate -> chorismate biosynthesis I
Evidence in the reference record: computational

Summary (from the reference record of this pathway):
General background: Phylloquinone (vitamin K1, 2-methyl-3-phytyl-1,4-naphthoquinone) acts as the electron transfer cofactor A1 of photosystem I (PS I) in higher plants and cyanobacteria. In microbial organisms a very similar compound menaquinone (menaquinol-8 biosynthesis) plays an essential role in several anaerobic electron transport systems [PMID 8626063]. The chemical structure of menaquinone (vitamin K2) exhibits a partly unsaturated predominantly C-40 side chain whereas phylloquinone consists of a mostly saturated, C-20 phytyl side chain [PMID 15686525]. The biosynthesis of phylloquinone was studied in detail in the cyanobacteria Synechocystis sp. PCC 6803 and the genes encoding enzymes of this pathway were identified by comparison with genes encoding enzymes of the menaquinone biosynthetic pathway in Escherichia coli [PMID 8626063]. With the isolation and functional confirmation of the homolog genes in Synechocystis encoding for phytyl transferase, 1,4-dihydroxy-2-naphthoate synthase [PMID 10722690], 2-phytyl-1,4-naphthoquinone methyltransferase [PMID 11772039], SHCHC synthase and o-succinylbenzoic acid-CoA synthase most of the enzymatic steps of the phylloquinone bisoynthesis have been determined and proven to be highly identical with those in the menaquinone biosynthesis. The biosynthesis of certain components of the multienzyme complex PS I of cyanobacteria and plants such as phylloquinone have been found to follow analogous routes including corresponding enzymatic activities which reflects the function and phylogenetic origin of PS I in photosynthetic species. About the pathway: The enzymatic steps involved in the biosynthesis of phylloquinone in cyanobacteria and plants are almost identical to the biosynthetic route leading to the microbial complement menaquinone. However, it has been demonstrated in cell suspensions of Galium mollugo that the formation of the key intermediate 1,4-dihydroxy-2-naphtoate (DHNA) preferably occurs via 4-(2'-carboxyphenyl)-4-oxobutyryl CoA. The o-succinylbenzoate CoA ligase catalyzes the attachment of the CoA to the C1 of the side chain of o-succinylbenzoate (OSB), creating the "aliphatic" variant of o-succinylbenzoate-CoA instead of forming the "aromatic" isomer where the CoA ester is attached to the aromatic carboxyl group. The following reaction, the prenylation of DHNA is the discernible step between phylloquinone and menaquinone biosynthesis. The DHNA phytyltransferase catalyzes the attachment of a C-20 phytyl side chain leading to demethylphylloquinone [PMID 15686525], whereas the microbial DHNA octaprenyltransferase attaches a C-40 side chain forming demethylmenaquinone-8. It has been found that phylloquinone is not absolutely required for efficient electron transfer in PS I [PMID 10722690]. In Synechocystis sp. PCC 6803 benzoquinones such as plastoquinone-9, usually acting as secondary electron acceptor in PS II [PMID 11470786] [PMID 15681848] can efficiently replace phylloquinone in the A1-site of PS I as a one-electron cofactor. However, as shown in an Arabidopsis mutant the deficiency of phylloquinone causes distortions in the thylakoid structure of chloroplasts, may abolish PS I and affects the functionality of PS II [PMID 15686525].

Reactions in order:
1. 1,4-dihydroxy-2-naphthoate + an oxidized electron carrier => 2-carboxy-1,4-naphthoquinone + a reduced two electron carrier (RXN-17066)
   no enzyme is linked to this step in the database
2. 2-carboxy-1,4-naphthoquinone + phytyl diphosphate + H+ => demethylphylloquinone + diphosphate + CO2 (EC 2.5.1.130; RXN-7568)
   enzyme: 1,4-dihydroxy-2-naphthoate phytyltransferase, encoded by Cucsa.218130
3. demethylphylloquinone + NADPH + H+ => demethylphylloquinol + NADP+ (EC 1.6.5.12; RXN-17007)
   enzyme: demethylphylloquinone dehydrogenase, encoded by Cucsa.319560, Cucsa.353760, Cucsa.282760
4. S-adenosyl-L-methionine + demethylphylloquinol => phylloquinol + S-adenosyl-L-homocysteine + H+ (EC 2.1.1.329; RXN-7569)
   enzyme: demethylphylloquinol methyltransferase, encoded by Cucsa.341730, Cucsa.394400

Genes (6): Cucsa.218130, Cucsa.319560, Cucsa.353760, Cucsa.282760, Cucsa.341730, Cucsa.394400
